# Inositol phosphate metabolism - Vescimonas coprocola
KEGG pathway vcop00562
Organism: Vescimonas coprocola (Prokaryotes > Bacteria > Clostridia > Vescimonas)
Genes are placed on KEGG's reference pathway by orthology. The organism may not use every step.
Class: Metabolism > Carbohydrate metabolism

Reactions
* 1D-myo-Inositol 3-phosphate => myo-Inositol. 1D-myo-Inositol 3-phosphate + H2O <=> myo-Inositol + Orthophosphate (R01187, EC 3.1.3.25). Catalysed by myo-inositol-1(or 4)-monophosphatase: MM50RIKEN_23120.
* Inositol 1-phosphate => myo-Inositol. Inositol 1-phosphate + H2O <=> myo-Inositol + Orthophosphate (R01185, EC 3.1.3.25). Catalysed by myo-inositol-1(or 4)-monophosphatase: MM50RIKEN_23120.
* Glycerone phosphate => D-Glyceraldehyde 3-phosphate. D-Glyceraldehyde 3-phosphate <=> Glycerone phosphate (R01015, EC 5.3.1.1). Catalysed by triosephosphate isomerase (TIM): tpiA (MM50RIKEN_21490).
* myo-Inositol 4-phosphate => myo-Inositol. myo-Inositol 4-phosphate + H2O <=> myo-Inositol + Orthophosphate (R01186, EC 3.1.3.25). Catalysed by myo-inositol-1(or 4)-monophosphatase: MM50RIKEN_23120.
